CDP-diacylglycerol biosynthesis in Ophiocordyceps polyrhachis-furcata BCC 54312

Class: Phospholipid metabolism. Proteins placed by automatic annotation (unreviewed entries).

Sub-pathway: CDP-diacylglycerol from sn-glycerol 3-phosphate
Step 3 of 3: phosphatidate cytidylyltransferase (EC 2.7.7.41). Genes: L249_5032 (A0A367L3J4)
  a 1,2-diacyl-sn-glycero-3-phosphate + CTP + H(+) = a CDP-1,2-diacyl-sn-glycerol + diphosphate [RHEA:16229]

Not placed at a step:
Other members. Genes: L249_3858 (A0A367L5Z5)
